One subsystem of AGORA2 Anaerococcus lactolyticus ATCC 51172, a genome-scale metabolic model of Anaerococcus lactolyticus ATCC 51172, version 2.01: 7 reactions and 4 genes.

1. acyl-carrier protein synthase, EC 2.7.8.7
   apoprotein + Coenzyme A -> acyl carrier protein + proton + adenosine 3,5-bismonophosphate(4-)  (cytosol)

2. Pantothenate Kinase, EC 2.7.1.33
   ATP + (R)-Pantothenate -> D-4-Phosphopantothenate + ADP + proton  (cytosol)
   Genes: HMPREF0072_RS06485

3. Phosphopantothenate-Cysteine Ligase, EC 6.3.2.-, 6.3.2.5
   D-4-Phosphopantothenate + ATP + L-cysteine -> N-((R)-4-Phosphopantothenoyl)-L-cysteine + AMP + proton + Diphosphate  (cytosol)
   Genes: HMPREF0072_RS03875

4. Phosphopantothenoylcysteine Decarboxylase, EC 4.1.1.36
   N-((R)-4-Phosphopantothenoyl)-L-cysteine + proton -> Carbon dioxide + Pantetheine 4-phosphate  (cytosol)
   Genes: HMPREF0072_RS03875 and HMPREF0072_RS03875

5. Phosphopantetheine Adenylyltransferase (Ec 2.7.7.3)
   ATP + proton + Pantetheine 4-phosphate -> Dephospho-CoA + Diphosphate  (cytosol)
   Genes: HMPREF0072_RS04245

6. Dephospho Coenzyme A Kinase, EC 2.7.1.24
   ATP + Dephospho-CoA -> ADP + Coenzyme A + proton  (cytosol)
   Genes: HMPREF0072_RS09545

7. (R)-4-Phosphopantothenate:L-Cysteine Ligase Ec:6.3.2.5
   D-4-Phosphopantothenate + CTP + L-cysteine -> N-((R)-4-Phosphopantothenoyl)-L-cysteine + CMP + proton + Diphosphate  (cytosol)
   Genes: HMPREF0072_RS03875

Genes: HMPREF0072_RS09545, HMPREF0072_RS06485, HMPREF0072_RS03875, HMPREF0072_RS04245

Subsystem: CoA synthesis